L-lysine degradation via saccharopine pathway in Mixta intestinalis

Class: Amino-acid degradation. Proteins placed by automatic annotation (unreviewed entries).

Sub-pathway: glutaryl-CoA from L-lysine
Step 6 of 6: dihydrolipoyllysine-residue succinyltransferase (EC 2.3.1.61). Genes: sucB (C7M51_00570, A0A6P1PW41)
  N(6)-[(R)-dihydrolipoyl]-L-lysyl-[protein] + succinyl-CoA = N(6)-[(R)-S(8)-succinyldihydrolipoyl]-L-lysyl-[protein] + CoA [RHEA:15213]
